Pathway: Hippo signaling pathway - fly - Drosophila melanogaster (fruit fly)
KEGG pathway dme04391
Organism: Drosophila melanogaster (fruit fly) (Eukaryotes > Animals > Insects > Diptera)
Derived from the reference map by orthology, which does not show that the pathway is active here.
Class: Environmental Information Processing > Signal transduction

Hippo signaling is an evolutionarily conserved signaling pathway that controls organ size during development from flies to humans. The core of the drosophila pathway is a kinase cascade consisting of four proteins including Hippo, Salvador, Warts and Mats. Upon activation by stimuli such as high cell density in cell culture, the Hippo pathway kinase cascade phosphorylates and inhibits the transcriptional co-activator Yorkie, thereby promoting cell apoptosis and restricting organ size overgrowth. When the Hippo pathway is inactivated, Yorkie translocates into the nucleus to bind to transcriptional factors to promote cell growth and proliferation.

[Interactions and regulation]
fj inhibits ds.
ds binds ft.
ft indirectly inhibits dachs.
ft activates ex.
dachs inhibits wts.
wts inhibits yki by phosphorylation.
ex binds Mer.
ex activates hpo.
Mer binds kibra.
Mer activates sav.
kibra activates sav.
hpo activates wts and mats by phosphorylation.
ed/fred binds ed/fred.
ed/fred binds Act5C.
Act5C indirectly inhibits wts.
dco activates ft by phosphorylation.
lft activates ft.
l(2)gl inhibits aPKC.
aPKC indirectly activates Rassf.
Rassf inhibits hpo.
egr activates wgn.
wgn indirectly activates bsk.
bsk indirectly inhibits wts.
Gug binds ft.
app indirectly activates dachs.
fj activates ft.
p53 activates hpo.
The complex of yki + Mad induces expression of mir-ban.
The complex of yki + sd induces expression of dia, mir-ban, CycE, Myc, ex, kibra, fj, crb, dally, wg, upd3/upd2/upd1, vn and Krn.
crb binds crb.
crb activates ex.
jub inhibits sav and wts.
l(2)gl indirectly inhibits yki.
The complex of hth + tsh + yki induces expression of mir-ban and Myc.

[Genes]
Act57B (Dmel_CG10067): actin 57B [K05692]
vn (Dmel_CG10491): vein, isoform A [K16690]
Myc (Dmel_CG10798): Myc, isoform B [K04377]
fj (Dmel_CG10917): four-jointed [K16674]
jub (Dmel_CG11063): ajuba LIM protein, isoform B [K16682]
hpo (Dmel_CG11228): hippo, isoform B [K04412]
Act42A (Dmel_CG12051): actin 42A [K05692]
wts (Dmel_CG12072): warts [K08791; EC 2.7.11.1]
Mad (Dmel_CG12399): mothers against dpp, isoform A [K04676]
ed (Dmel_CG12676): echinoid, isoform B [K16680]
egr (Dmel_CG12919): eiger, isoform A [K16678]
lft (Dmel_CG13139): lowfat, isoform B [K16673]
tsh (Dmel_CG1374): teashirt [K09236]
mats (Dmel_CG13852): mob as tumor suppressor, isoform B [K06685]
Mer (Dmel_CG14228): merlin, isoform B [K16684]
hth (Dmel_CG17117): homothorax, isoform C [K16672]
dlg1 (Dmel_CG1725): discs large 1, isoform B [K12076]
Pp2A-29B (Dmel_CG17291): protein phosphatase 2A at 29B, isoform C [K03456]
dia (Dmel_CG1768): diaphanous, isoform E [K16688]
14-3-3zeta (Dmel_CG17870): 14-3-3zeta, isoform J [K16197]
ds (Dmel_CG17941): dachsous, isoform B [K16507]
Act87E (Dmel_CG18290): actin 87E, isoform C [K05692]
dco (Dmel_CG2048): discs overgrown, isoform D [K08960; EC 2.7.11.1]
l(2)gl (Dmel_CG2671): lethal (2) giant larvae, isoform G [K06094]
14-3-3epsilon (Dmel_CG31196): 14-3-3epsilon, isoform A [K06630]
fred (Dmel_CG31774): friend of echinoid, isoform F [K16680]
Zyx (Dmel_CG32018): zyxin, isoform H [K16676]
Krn (Dmel_CG32179): keren [K16691]
sdt (Dmel_CG32717): stardust, isoform G [K06091]
sav (Dmel_CG33193): salvador, isoform A [K16686]
p53 (Dmel_CG33336): p53, isoform C [K10149]
ft (Dmel_CG3352): fat [K16669]
upd3 (Dmel_CG33542): unpaired 3 [K16689]
kibra (Dmel_CG33967): kibra, isoform A [K16685]
CycE (Dmel_CG3938): cyclin E, isoform A [K06626]
yki (Dmel_CG4005): yorkie, isoform F [K16687]
Act5C (Dmel_CG4027): actin 5C, isoform D [K05692]
ex (Dmel_CG4114): expanded, isoform B [K16683]
app (Dmel_CG42318): approximated, isoform L [K16675; EC 2.3.1.225]
aPKC (Dmel_CG42783): atypical protein kinase C, isoform C [K06069; EC 2.7.11.13]
dachs (Dmel_CG42840): dachs, isoform D [K16677]
scrib (Dmel_CG43398): scribble, isoform D [K16175]
Rassf (Dmel_CG4656): Ras association family member [K09851]
wg (Dmel_CG4889): wingless [K03209]
dally (Dmel_CG4974): division abnormally delayed, isoform B [K02306]
baz (Dmel_CG5055): bazooka, isoform B [K04237]
Act88F (Dmel_CG5178): actin 88F [K05692]
bsk (Dmel_CG5680): basket, isoform F [K04440; EC 2.7.11.24]
par-6 (Dmel_CG5884): par-6, isoform A [K06093]
upd2 (Dmel_CG5988): unpaired 2 [K16689]
upd1 (Dmel_CG5993): unpaired 1, isoform B [K16689]
tws (Dmel_CG6235): twins, isoform I [K04354]
crb (Dmel_CG6383): crumbs, isoform A [K16681]
Dlg5 (Dmel_CG6509): discs large 5, isoform C [K24050]
wgn (Dmel_CG6531): wengen, isoform A [K16679]
Gug (Dmel_CG6964): grunge, isoform E [K05628]
mts (Dmel_CG7109): microtubule star, isoform B [K04382; EC 3.1.3.16]
Act79B (Dmel_CG7478): actin 79B, isoform B [K05692]
sd (Dmel_CG8544): scalloped, isoform E [K09448]
mir-ban (Dmel_CR43018): mir-ban-RB [K16736]

[Related pathways]
TGF-beta signaling pathway

[References]
Halder G and Johnson RL. Hippo signaling: growth control and beyond. Development 138:9-22 (2011) doi:10.1242/dev.045500
Zhao B et al. The Hippo-YAP pathway in organ size control and tumorigenesis: an updated version. Genes Dev 24:862-74 (2010) doi:10.1101/gad.1909210
Pan D. The hippo signaling pathway in development and cancer. Dev Cell 19:491-505 (2010) doi:10.1016/j.devcel.2010.09.011
Schroeder MC and Halder G. Regulation of the Hippo pathway by cell architecture and mechanical signals. Semin Cell Dev Biol 23:803-11 (2012) doi:10.1016/j.semcdb.2012.06.001
Zhao B et al. The Hippo pathway in organ size control, tissue regeneration and stem cell self-renewal. Nat Cell Biol 13:877-83 (2011) doi:10.1038/ncb2303
Yin M and Zhang L. Hippo signaling: a hub of growth control, tumor suppression and pluripotency maintenance. J Genet Genomics 38:471-81 (2011) doi:10.1016/j.jgg.2011.09.009
Chan SW et al. The Hippo pathway in biological control and cancer development. J Cell Physiol 226:928-39 (2011) doi:10.1002/jcp.22435
Hilman D and Gat U. The evolutionary history of YAP and the hippo/YAP pathway. Mol Biol Evol 28:2403-17 (2011) doi:10.1093/molbev/msr065
Zhao B et al. The Hippo-YAP pathway: new connections between regulation of organ size and cancer. Curr Opin Cell Biol 20:638-46 (2008) doi:10.1016/j.ceb.2008.10.001
Badouel C et al. Herding Hippos: regulating growth in flies and man. Curr Opin Cell Biol 21:837-43 (2009) doi:10.1016/j.ceb.2009.09.010
Zhang L et al. Hippo signaling pathway and organ size control. Fly (Austin) 3:68-73 (2009) doi:10.4161/fly.3.1.7788
Harvey K and Tapon N. The Salvador-Warts-Hippo pathway - an emerging tumour-suppressor network. Nat Rev Cancer 7:182-91 (2007) doi:10.1038/nrc2070
Kango-Singh M and Singh A. Regulation of organ size: insights from the Drosophila Hippo signaling pathway. Dev Dyn 238:1627-37 (2009) doi:10.1002/dvdy.21996
Sun G and Irvine KD. Regulation of Hippo signaling by Jun kinase signaling during compensatory cell proliferation and regeneration, and in neoplastic tumors. Dev Biol 350:139-51 (2011) doi:10.1016/j.ydbio.2010.11.036
Fausti F et al. Hippo and rassf1a Pathways: A Growing Affair. Mol Biol Int 2012:307628 (2012) doi:10.1155/2012/307628
Oh H and Irvine KD. Yorkie: the final destination of Hippo signaling. Trends Cell Biol 20:410-7 (2010) doi:10.1016/j.tcb.2010.04.005
Buttitta LA and Edgar BA. How size is controlled: from Hippos to Yorkies. Nat Cell Biol 9:1225-7 (2007) doi:10.1038/ncb1107-1225
Chen L et al. Structural and functional insights into the TEAD-YAP complex in the Hippo signaling pathway. Protein Cell 1:1073-83 (2010) doi:10.1007/s13238-010-0138-3
Oh H et al. Phosphorylation-independent repression of Yorkie in Fat-Hippo signaling. Dev Biol 335:188-97 (2009) doi:10.1016/j.ydbio.2009.08.026
Badouel C and McNeill H. Apical junctions and growth control in Drosophila. Biochim Biophys Acta 1788:755-60 (2009) doi:10.1016/j.bbamem.2008.08.026
